# Staphylococcus arlettae IVB6235

Carbohydrate-active enzymes of this genome, by CAZy family (locus or protein name [GenBank protein]).
Taxonomy ID: 29378
Lineage: cellular organisms; Bacteria; Bacillati; Bacillota; Bacilli; Caryophanales; Staphylococcaceae; Staphylococcus
Glycoside Hydrolases (GH) in 17 proteins; GlycosylTransferases (GT) in 23 proteins; Carbohydrate Esterases (CE) in 1 proteins; Carbohydrate-Binding Modules (CBM) in 3 proteins

GH1 (1): MUA37_02700 [UXU50431.1]
GH2 (2): MUA37_01095 [UXU50131.1]; MUA37_02380 (UidA) [UXU50370.1]
GH4 (1): MUA37_12740 [UXU49885.1]
GH13 (2): MUA37_06655 [UXU48745.1]; MUA37_12080 (TreC) [UXU49757.1]
GH25 (1): MUA37_12700 [UXU49877.1]
GH31 (1): MUA37_11370 [UXU49640.1]
GH32 (1): MUA37_04325 [UXU50729.1]
GH73 (3): MUA37_05340 [UXU50885.1]; MUA37_09230 [UXU49245.1]; MUA37_03145 [UXU50516.1]
GH170 (1): MUA37_03105 [UXU50510.1]
GHnc (4): MUA37_04060 [UXU50685.1]; MUA37_07475 [UXU48903.1]; MUA37_00905 [UXU50094.1]; MUA37_00920 [UXU50097.1]
GT1 (1): MUA37_01175 [UXU50147.1]
GT2 (6): MUA37_00270 [UXU49973.1]; MUA37_01100 [UXU50132.1]; MUA37_02155 [UXU50327.1]; MUA37_10815 [UXU49542.1]; MUA37_01165 [UXU50145.1]; MUA37_10515 [UXU49484.1]
GT4 (7): MUA37_05225 [UXU50865.1]; MUA37_11530 [UXU49672.1]; MUA37_05895 [UXU50993.1]; MUA37_09295 [UXU49258.1]; MUA37_11515 [UXU49669.1]; MUA37_02855 [UXU50462.1]; MUA37_06855 (BshA) [UXU48785.1]
GT26 (1): MUA37_10835 [UXU49546.1]
GT28 (2): MUA37_07025 [UXU48818.1]; MUA37_09375 [UXU49270.1]
GT51 (3): MUA37_05545 [UXU50926.1]; MUA37_06895 [UXU48793.1]; MUA37_04720 (SgtB) [UXU50806.1]
GT119 (3): MUA37_04115 (RodA) [UXU50694.1]; MUA37_01370 [UXU50184.1]; MUA37_08915 [UXU49183.1]
CE9 (1): MUA37_10530 (NagA) [UXU51157.1]
CBM50 (1): MUA37_06755 [UXU48765.1]
CBM50+CBM50 (1): MUA37_10710 [UXU49521.1]
CBM50+CBM50+CBM50 (1): MUA37_12140 [UXU49768.1]